# Bifidobacterium breve UCC2003

Carbohydrate-active enzymes of this genome, by CAZy family (locus or protein name [GenBank protein]).
Taxonomy ID: 326426
Lineage: cellular organisms; Bacteria; Bacillati; Actinomycetota; Actinomycetes; Bifidobacteriales; Bifidobacteriaceae; Bifidobacterium; Bifidobacterium breve
Glycoside Hydrolases (GH) in 56 proteins; GlycosylTransferases (GT) in 31 proteins; Carbohydrate Esterases (CE) in 2 proteins; Carbohydrate-Binding Modules (CBM) in 9 proteins

GH1 (2): β-glucosidase / cellodextrinase (CldC; Bbr_0109) [ACT78497.1]; Bbr_1655 (Bgl3) [ABE96323.1]
GH2 (5): β-1,3-galactosidase (BgaA; LacZ2; Bbr_0285) [ABE94991.1]; Bbr_0310 (Lacz3) [ABE95012.1]; β-galactosidase (LacZ; LacZ6; Bbr_1552_lacZ; Bbr_1552) [ABE96223.1]; Bbr_1690 (Lacz7A) [ABE96356.1]; β-galactosidase (LacZ1; BgaA; Bbr_0010) [ABE94727.1]
GH3 (3): Bbr_1442 (Bgl2) [ABE96114.1]; Bbr_1903 (Bgl4) [ABE96565.1]; Bbr_1907 (Bgl5) [ABE96569.1]
GH5 (2): Bbr_1144 [ABE95822.1]; Bbr_1438 [ABE96110.1]
GH13 (9): α-1,6-glucosidase 1 (Agl1; Bbr_1855) [ACM89182.1]; α-1,6-glucosidase 2 (Agl2; Bbr_0559) [ACM89183.1]; Bbr_0864 [ABE95548.1]; Bbr_0100 (ScrP) [ABE94812.1]; sucrose α-1,2-glucosidase (MelD; Bbr_1857) [ABE96519.1]; α-glucosidase (Agl3; Bbr_0111) [ABE94823.1]; α-glucosidase (Agl4; Bbr_0117) [ABE94829.1]; Bbr_0296 [ABE95001.1]; Bbr_0361 (fragment) [ABE95061.1]
GH13+CBM25+CBM41+CBM41+CBM48+GH13 (1): bifunctional amylopullulanase (ApuB;Bbr_0123) [AAY89038.1]
GH18+CBM5 (1): Bbr_0627 [ABE95319.1]
GH20 (1): β-N-acetylhexosaminidase / β-N-acetylglucosaminidase (NagZ; NahA; Bbr_1556) [ABE96227.1]
GH25 (1): Bbr_1802 (LytC) [ABE96466.1]
GH30 (1): Bbr_0306 [ABE95009.1]
GH31 (2): Bbr_0022 [ABE94738.1]; Bbr_1143 [ABE95821.1]
GH32 (2): β-fructofuranosidase (FosC; Bbr_1324) [AAT28190.1]; Bbr_0020 [ABE94736.1]
GH33 (1): Bbr_0171 [ABE94880.1]
GH35 (1): Bbr_1833 [ABE96495.1]
GH36 (2): melibiose α-1,6-galactosidase (RafA; Aga; Bbr_1869) [ABE96531.1]; Bbr_1856 [ABE96518.1]
GH38 (3): Bbr_1150 [ABE95828.1]; Bbr_1148 [ABE95826.1]; Bbr_1149 [ABE95827.1]
GH42 (2): β-galactosidase (GalG; Lacz4; Bbr_0420_galG; Bbr_0420) [ABE95118.1]; β-galactosidase (GosG; Lacz5; LntA; BgaB; Bbr_0529_gosG; Bbr_0529) [ABE95226.1]
GH53+CBM61 (1): endogalactanase (GalA;Bbr_0422_galA;Bbr_0422) [ACO06241.1]
GH65 (1): Bbr_1693 (KojP) [ABE96359.1]
GH77 (2): Bbr_0116 (Malq1) [ABE94828.1]; Bbr_1650 (Malq2) [ABE96319.1]
GH85+CBM32 (1): Bbr_1142 [ABE95820.1]
GH95 (1): Bbr_1288 [ABE95964.1]
GH112 (1): Bbr_1587 (LnbP) [ABE96256.1]
GH125 (1): Bbr_1139 [ABE95817.1]
GH129 (1): Bbr_0940 [ABE95624.1]
GH172 (2): Bbr_0030 [ABE94743.1]; Bbr_1861 [ABE96523.1]
GH176 (1): Bbr_1775 [ABE96440.1]
GH184 (1): Bbr_0878 [ABE95562.1]
GHnc (1): Bbr_0476 [ABE95173.1]
GT2 (13): Bbr_0084 [ABE94796.1]; Bbr_1796 [ABE96460.1]; Bbr_1504 [ABE96175.1]; Bbr_0238 [ABE94947.1]; Bbr_1502 [ABE96173.1]; Bbr_0445 [ABE95142.1]; Bbr_1895 [ABE96557.1]; Bbr_0626 [ABE95318.1]; Bbr_1327 [ABE96002.1]; Bbr_1788 [ABE96452.1]; Bbr_1801 [ABE96465.1]; Bbr_0438 [ABE95135.1]; Bbr_0448 [ABE95145.1]
GT4 (7): Bbr_0942 [ABE95626.1]; Bbr_0601 [ABE95294.1]; Bbr_0044 [ABE94756.1]; Bbr_0441 (fragment) [ABE95138.1]; Bbr_0442 (probable fragment) [ABE95139.1]; Bbr_0443 [ABE95140.1]; Bbr_1792 [ABE96456.1]
GT14 (1): Bbr_0435 [ABE95132.1]
GT28 (1): Bbr_1257 (MurG) [ABE95933.1]
GT35 (1): Bbr_0060 (Glgp1) [ABE94772.1]
GT51 (2): Bbr_0176 (Pbp2) [ABE94885.1]; Bbr_0487 (Pbp3) [ABE95184.1]
GT111 (1): Bbr_0440 [ABE95137.1]
GT119 (2): Bbr_1258 (FstW) [ABE95934.1]; Bbr_0070 (FtsW) [ABE94782.1]
GT122 (1): Bbr_0450 [ABE95147.1]
GTnc (2): Bbr_0739 [ABE95425.1]; Bbr_0439 [ABE95136.1]
CE9 (2): Bbr_0846 (Naga1) [ABE95530.1]; Bbr_1247 (Naga2) [ABE95924.1]
CBM48+GH13 (3): Bbr_0746 (GlgB) [ABE95432.1]; Bbr_0763 (Glgx1) [ABE95449.1]; Bbr_1647 (Glgx2) [ABE96316.1]